Organism: Spirilliplanes yamanashiensis. Proteins placed by automatic annotation (unreviewed entries).

Member: beta-ketoacyl-[acyl-carrier-protein] synthase III (EC 2.3.1.180). Genes: fabH5 (Sya03_53470, A0A8J3YDZ9), fabH4 (Sya03_55090, A0A8J3YE74)
  malonyl-[ACP] + acetyl-CoA + H(+) = 3-oxobutanoyl-[ACP] + CO2 + CoA [RHEA:12080]
Member: beta-ketoacyl-[acyl-carrier-protein] synthase I (EC 2.3.1.41); beta-ketoacyl-[acyl-carrier-protein] synthase II (EC 2.3.1.179). Genes: fabF (Sya03_55070, A0A8J3YDW1)
  a fatty acyl-[ACP] + malonyl-[ACP] + H(+) = a 3-oxoacyl-[ACP] + holo-[ACP] + CO2 [RHEA:22836]
  (9Z)-hexadecenoyl-[ACP] + malonyl-[ACP] + H(+) = 3-oxo-(11Z)-octadecenoyl-[ACP] + holo-[ACP] + CO2 [RHEA:55040]
Other members. Genes: acpP_2 (Sya03_55080, A0A8J3YCH8)

Pathway: fatty acid biosynthesis (lipid metabolism) in Spirilliplanes yamanashiensis.
